A KEGG organism pathway
Organism: Thauera aromatica (Prokaryotes > Bacteria > Betaproteobacteria > Thauera)
Genes are placed on KEGG's reference pathway by orthology. The organism may not use every step.
Only part of this genome's gene assignments is listed here.

Reaction sequence 1
(1) L-Serine => O-Acetyl-L-serine. L-Serine + Acetyl-CoA <=> O-Acetyl-L-serine + CoA (R00586, EC 2.3.1.30). Catalysed by serine O-acetyltransferase: Tharo_2090.
(2) O-Acetyl-L-serine + Hydrogen sulfide => L-Cysteine. O-Acetyl-L-serine + Hydrogen sulfide <=> L-Cysteine + Acetate (R00897, EC 2.5.1.47). Catalysed by cysteine synthase: Tharo_3141.

Further reactions
  3'-Phosphoadenylyl sulfate => Sulfite. Thioredoxin + 3'-Phosphoadenylyl sulfate <=> Thioredoxin disulfide + Sulfite + Adenosine 3',5'-bisphosphate (R02021, EC 1.8.4.8). Catalysed by phosphoadenosine phosphosulfate reductase: Tharo_0785.
  3-(Methylthio)propanoyl-CoA => 3-(Methylthio)acryloyl-CoA. 3-(Methylthio)propanoyl-CoA + Acceptor <=> 3-(Methylthio)acryloyl-CoA + Reduced acceptor (R11130, EC 1.3.99.41). Catalysed by 3-(methylsulfanyl)propanoyl-CoA dehydrogenase: Tharo_1123.
  O-Succinyl-L-homoserine + Hydrogen sulfide => Succinate + L-Homocysteine. O-Succinyl-L-homoserine + Hydrogen sulfide <=> L-Homocysteine + Succinate (R01288, EC 2.5.1.48, 2.5.1.-). Catalysed by cystathionine gamma-synthase: Tharo_1630; O-succinylhomoserine sulfhydrylase: Tharo_1196.
  Thiosulfate => Sulfite. Thiosulfate + Cyanide ion <=> Sulfite + Thiocyanate (R01931, EC 2.8.1.1). Catalysed by thiosulfate/3-mercaptopyruvate sulfurtransferase: Tharo_1449, Tharo_2328.
  L-Homoserine => O-Succinyl-L-homoserine. Succinyl-CoA + L-Homoserine <=> CoA + O-Succinyl-L-homoserine (R01777, EC 2.3.1.46). Catalysed by homoserine O-acetyltransferase/O-succinyltransferase: Tharo_3338.

Name of this pathway: Sulfur metabolism - Thauera aromatica
KEGG pathway tak00920
Class: Metabolism > Energy metabolism

Modules complete in this genome
  Cysteine biosynthesis, serine => cysteine (M00021)
